Organism: Lactuca sativa
Source: MapMan bin assignment (PLAZA 5.0)

Genes assigned to this bin (1):
- Lsat_1_v5_gn_7_102480

MapMan bin: Cell cycle organisation > mitosis and meiosis > metaphase to anaphase transition > Anaphase-Promoting Complex/Cyclosome (APC/C)-dependent ubiquitination > APC/C E3 ubiquitin protein ligase complex > arc lamp subcomplex > component APC6
Identifier: 13.3.3.1.1.2.2
Parent bin: Cell cycle organisation > mitosis and meiosis > metaphase to anaphase transition > Anaphase-Promoting Complex/Cyclosome (APC/C)-dependent ubiquitination > APC/C E3 ubiquitin protein ligase complex > arc lamp subcomplex
